# Vesicle trafficking > post-Golgi trafficking > vacuolar protein sorting

Organism: Calamus simplicifolius
Source: MapMan bin assignment (PLAZA 5.0)

Vesicle trafficking > post-Golgi trafficking > vacuolar protein sorting > lytic vacuole sorting receptor (VSR) (11):
CALSI_Maker00046144, CALSI_Maker00002365, CALSI_Maker00039299, CALSI_Maker00043764, CALSI_Maker00046147, CALSI_Maker00035222, CALSI_Maker00041086, CALSI_Maker00026181, CALSI_Maker00025101, CALSI_Maker00025106, CALSI_Maker00015514

Vesicle trafficking > post-Golgi trafficking > vacuolar protein sorting > storage vacuole sorting receptor (RMR) (5):
CALSI_Maker00051233, CALSI_Maker00026323, CALSI_Maker00043464, CALSI_Maker00019866, CALSI_Maker00032636

Vesicle trafficking > post-Golgi trafficking > vacuolar protein sorting > regulatory factor (COV1) (5):
CALSI_Maker00043330, CALSI_Maker00016160, CALSI_Maker00032931, CALSI_Maker00045133, CALSI_Maker00019518

Identifier: 22.3.3
Parent bin: Vesicle trafficking > post-Golgi trafficking
Child terms with annotated genes: Vesicle trafficking > post-Golgi trafficking > vacuolar protein sorting > lytic vacuole sorting receptor (VSR) (11); Vesicle trafficking > post-Golgi trafficking > vacuolar protein sorting > storage vacuole sorting receptor (RMR) (5); Vesicle trafficking > post-Golgi trafficking > vacuolar protein sorting > regulatory factor (COV1) (5)
